CDP-diacylglycerol biosynthesis in Fonsecaea erecta

Class: Phospholipid metabolism. Proteins placed by automatic annotation (unreviewed entries).

Sub-pathway: CDP-diacylglycerol from sn-glycerol 3-phosphate
Step 3 of 3: phosphatidate cytidylyltransferase (EC 2.7.7.41). Genes: AYL99_10348 (A0A178Z8K3)
  a 1,2-diacyl-sn-glycero-3-phosphate + CTP + H(+) = a CDP-1,2-diacyl-sn-glycerol + diphosphate [RHEA:16229]

Not placed at a step:
Other members. Genes: AYL99_09595 (A0A178ZAC3)
